Organism: Bradyrhizobium valentinum. Proteins placed by automatic annotation (unreviewed entries).

Member: phosphatidylglycerol--prolipoprotein diacylglyceryl transferase (EC 2.5.1.145). Genes: lgt (CP49_40965, A0A0R3KHP4)
  L-cysteinyl-[prolipoprotein] + a 1,2-diacyl-sn-glycero-3-phospho-(1'-sn-glycerol) = an S-1,2-diacyl-sn-glyceryl-L-cysteinyl-[prolipoprotein] + sn-glycerol 1-phosphate + H(+) [RHEA:56712]

Pathway: lipoprotein biosynthesis (diacylglyceryl transfer) (protein modification) in Bradyrhizobium valentinum.
